Purine metabolism - Nocardioides lacus
KEGG pathway nlb00230
Organism: Nocardioides lacus (Prokaryotes > Bacteria > Actinomycetota > Nocardioides)
Derived from the reference map by orthology, which does not show that the pathway is active here.
Only part of this genome's gene assignments is listed here.
Class: Metabolism > Nucleotide metabolism

De novo purine biosynthesis, PRPP + glutamine => IMP (module M00048, complete in this genome):
1) 5-Phospho-alpha-D-ribose 1-diphosphate + L-Glutamine => 5-Phosphoribosylamine. 5-Phosphoribosylamine + Diphosphate + L-Glutamate <=> L-Glutamine + 5-Phospho-alpha-D-ribose 1-diphosphate + H2O (R01072, EC 2.4.2.14). Catalysed by amidophosphoribosyltransferase: purF (P5P86_20035).
2) 5-Phosphoribosylamine => 5'-Phosphoribosylglycinamide. Reaction R04144.
3) 5'-Phosphoribosylglycinamide => 5'-Phosphoribosyl-N-formylglycinamide. 10-Formyltetrahydrofolate + 5'-Phosphoribosylglycinamide <=> Tetrahydrofolate + 5'-Phosphoribosyl-N-formylglycinamide (R04325, EC 2.1.2.2). Catalysed by phosphoribosylglycinamide formyltransferase 1: purN (P5P86_17485).
4) 5'-Phosphoribosyl-N-formylglycinamide => 2-(Formamido)-N1-(5'-phosphoribosyl)acetamidine. ATP + 5'-Phosphoribosyl-N-formylglycinamide + L-Glutamine + H2O <=> ADP + Orthophosphate + 2-(Formamido)-N1-(5'-phosphoribosyl)acetamidine + L-Glutamate (R04463, EC 6.3.5.3). Catalysed by phosphoribosylformylglycinamidine synthase subunit PurS: purS (P5P86_00055); phosphoribosylformylglycinamidine synthase subunit PurQ / glutaminase: purQ (P5P86_00050); phosphoribosylformylglycinamidine synthase subunit PurL: purL (P5P86_00025).
5) 2-(Formamido)-N1-(5'-phosphoribosyl)acetamidine => Aminoimidazole ribotide. ATP + 2-(Formamido)-N1-(5'-phosphoribosyl)acetamidine <=> ADP + Orthophosphate + Aminoimidazole ribotide (R04208, EC 6.3.3.1). Catalysed by phosphoribosylformylglycinamidine cyclo-ligase: purM (P5P86_20030).
6) Aminoimidazole ribotide => 5-Carboxyamino-1-(5-phospho-D-ribosyl)imidazole. Reaction R07404.
7) 5-Carboxyamino-1-(5-phospho-D-ribosyl)imidazole <=> 1-(5-Phospho-D-ribosyl)-5-amino-4-imidazolecarboxylate. Reaction R07405.
8) 1-(5-Phospho-D-ribosyl)-5-amino-4-imidazolecarboxylate <=> 1-(5'-Phosphoribosyl)-5-amino-4-(N-succinocarboxamide)-imidazole. ATP + 1-(5-Phospho-D-ribosyl)-5-amino-4-imidazolecarboxylate + L-Aspartate <=> ADP + Orthophosphate + 1-(5'-Phosphoribosyl)-5-amino-4-(N-succinocarboxamide)-imidazole (R04591, EC 6.3.2.6). Catalysed by phosphoribosylaminoimidazole-succinocarboxamide synthase: P5P86_00070.
9) 1-(5'-Phosphoribosyl)-5-amino-4-(N-succinocarboxamide)-imidazole <=> 1-(5'-Phosphoribosyl)-5-amino-4-imidazolecarboxamide. 1-(5'-Phosphoribosyl)-5-amino-4-(N-succinocarboxamide)-imidazole <=> Fumarate + 1-(5'-Phosphoribosyl)-5-amino-4-imidazolecarboxamide (R04559, EC 4.3.2.2). Catalysed by adenylosuccinate lyase: purB (P5P86_00105).
10) 1-(5'-Phosphoribosyl)-5-amino-4-imidazolecarboxamide => 1-(5'-Phosphoribosyl)-5-formamido-4-imidazolecarboxamide. 10-Formyltetrahydrofolate + 1-(5'-Phosphoribosyl)-5-amino-4-imidazolecarboxamide <=> Tetrahydrofolate + 1-(5'-Phosphoribosyl)-5-formamido-4-imidazolecarboxamide (R04560, EC 2.1.2.3). Catalysed by phosphoribosylaminoimidazolecarboxamide formyltransferase / IMP cyclohydrolase: purH (P5P86_17480).
11) 1-(5'-Phosphoribosyl)-5-formamido-4-imidazolecarboxamide <=> IMP. IMP + H2O <=> 1-(5'-Phosphoribosyl)-5-formamido-4-imidazolecarboxamide (R01127, EC 3.5.4.10). Catalysed by phosphoribosylaminoimidazolecarboxamide formyltransferase / IMP cyclohydrolase: purH.

Adenine ribonucleotide biosynthesis, IMP => ADP,ATP (module M00049, complete in this genome):
1) IMP => N6-(1,2-Dicarboxyethyl)-AMP. Reaction R01135.
2) N6-(1,2-Dicarboxyethyl)-AMP => AMP. N6-(1,2-Dicarboxyethyl)-AMP <=> Fumarate + AMP (R01083, EC 4.3.2.2). Catalysed by adenylosuccinate lyase: purB.
3) AMP <=> ADP. Reaction R00127 or R00333.
4) ADP <=> ATP. ATP + NDP <=> ADP + Nucleoside triphosphate (R00331, EC 2.7.4.6). Catalysed by nucleoside-diphosphate kinase: ndk (P5P86_07000).

Guanine ribonucleotide biosynthesis, IMP => GDP,GTP (module M00050, partly present):
1) IMP => Xanthosine 5'-phosphate. Reaction R01130.
2) Xanthosine 5'-phosphate => GMP. ATP + Xanthosine 5'-phosphate + Ammonia <=> AMP + Diphosphate + GMP (R01230, EC 6.3.5.2). Catalysed by GMP synthase (glutamine-hydrolysing): guaA (P5P86_17650). Alternatively: ATP + Xanthosine 5'-phosphate + L-Glutamine + H2O <=> AMP + Diphosphate + GMP + L-Glutamate (R01231, EC 6.3.5.2). Catalysed by GMP synthase (glutamine-hydrolysing): guaA.
3) GMP <=> GDP. Reaction R00332.
4) GDP <=> GTP. ATP + GDP <=> ADP + GTP (R00330, EC 2.7.4.6). Catalysed by nucleoside-diphosphate kinase: ndk.

Further reactions:
* Urate => 5-Hydroxyisourate. Urate + Oxygen + H2O <=> 5-Hydroxyisourate + Hydrogen peroxide (R02106, EC 1.7.3.3). Catalysed by urate oxidase: pucL (P5P86_02105).
* (S)-Allantoin <=> Allantoate. (S)-Allantoin + H2O <=> Allantoate (R02425, EC 3.5.2.5). Catalysed by allantoinase: allB (P5P86_02100).
* 1-(5'-Phosphoribosyl)-5-amino-4-imidazolecarboxamide <=> 5-Amino-4-imidazolecarboxyamide. 1-(5'-Phosphoribosyl)-5-amino-4-imidazolecarboxamide + Diphosphate <=> 5-Amino-4-imidazolecarboxyamide + 5-Phospho-alpha-D-ribose 1-diphosphate (R04378, EC 2.4.2.7). Catalysed by adenine phosphoribosyltransferase: P5P86_10605.
* Hypoxanthine => IMP. IMP + Diphosphate <=> Hypoxanthine + 5-Phospho-alpha-D-ribose 1-diphosphate (R01132, EC 2.4.2.8). Catalysed by hypoxanthine phosphoribosyltransferase: hpt (P5P86_03375).
* dADP <=> dATP. ATP + dADP <=> ADP + dATP (R01137, EC 2.7.4.6). Catalysed by nucleoside-diphosphate kinase: ndk.
* AMP <=> Adenine. AMP + Diphosphate <=> Adenine + 5-Phospho-alpha-D-ribose 1-diphosphate (R00190, EC 2.4.2.7). Catalysed by adenine phosphoribosyltransferase: P5P86_10605.
* Xanthine => Xanthosine 5'-phosphate. Xanthosine 5'-phosphate + Diphosphate <=> Xanthine + 5-Phospho-alpha-D-ribose 1-diphosphate (R02142, EC 2.4.2.8). Catalysed by hypoxanthine phosphoribosyltransferase: hpt.
* Guanine => GMP. GMP + Diphosphate <=> Guanine + 5-Phospho-alpha-D-ribose 1-diphosphate (R01229, EC 2.4.2.8). Catalysed by hypoxanthine phosphoribosyltransferase: hpt.
* dGDP <=> dGTP. ATP + dGDP <=> ADP + dGTP (R01857, EC 2.7.4.6). Catalysed by nucleoside-diphosphate kinase: ndk.
* dGTP => dGMP. dGTP + H2O <=> dGMP + Diphosphate (R01855, EC 3.6.1.-). Catalysed by XTP/dITP diphosphohydrolase: rdgB (P5P86_06905).
* N6-Succino-2-amino-2'-deoxyadenylate => dZMP. N6-Succino-2-amino-2'-deoxyadenylate <=> dZMP + Fumarate (R12851, EC 4.3.2.2). Catalysed by adenylosuccinate lyase: purB.
* dZDP => dZTP. dZDP + ATP <=> dZTP + ADP (R12853, EC 2.7.4.6). Catalysed by nucleoside-diphosphate kinase: ndk.
* IDP <=> ITP. ATP + IDP <=> ADP + ITP (R00722, EC 2.7.4.6). Catalysed by nucleoside-diphosphate kinase: ndk.
* ITP => IMP. ITP + H2O <=> IMP + Diphosphate (R00720, EC 3.6.1.66). Catalysed by XTP/dITP diphosphohydrolase: rdgB.
* alpha-D-Ribose 1-phosphate <=> D-Ribose 5-phosphate (R01057, EC 5.4.2.2). Catalysed by phosphoglucomutase: pgm (P5P86_00515).
* XTP => Xanthosine 5'-phosphate. XTP + H2O <=> Xanthosine 5'-phosphate + Diphosphate (R02720, EC 3.6.1.66). Catalysed by XTP/dITP diphosphohydrolase: rdgB.
* dIDP <=> dITP. ATP + dIDP <=> ADP + dITP (R03530, EC 2.7.4.6). Catalysed by nucleoside-diphosphate kinase: ndk.
* dITP => 2'-Deoxyinosine 5'-phosphate. dITP + H2O <=> 2'-Deoxyinosine 5'-phosphate + Diphosphate (R03531, EC 3.6.1.66). Catalysed by XTP/dITP diphosphohydrolase: rdgB.
* Sulfate => Adenylyl sulfate. ATP + Sulfate <=> Diphosphate + Adenylyl sulfate (R00529, EC 2.7.7.4). Catalysed by sulfate adenylyltransferase subunit 2: cysD (P5P86_19100).

Modules complete in this genome:
* De novo purine biosynthesis, PRPP + glutamine => IMP (M00048)
* Adenine ribonucleotide biosynthesis, IMP => ADP,ATP (M00049)
